Cell cycle organisation > mitosis and meiosis > meiotic recombination > meiotic double strand break initiation > accessory protein (PRD2/MEI4)
Coffea canephora, MapMan bin assignment (PLAZA 5.0)

Identifier: 13.3.5.2.3
Parent bin: Cell cycle organisation > mitosis and meiosis > meiotic recombination > meiotic double strand break initiation

Genes assigned to this bin (1):
- Cc06_g14750
